Pathway: Glycolysis / Gluconeogenesis - Aricia agestis (brown argus)
KEGG pathway aage00010
Organism: Aricia agestis (brown argus) (Eukaryotes > Animals > Insects > Lepidoptera)
The steps and any description are KEGG's general ones. This genome's genes are matched to them by orthology.
Class: Metabolism > Carbohydrate metabolism

Glycolysis (Embden-Meyerhof pathway), glucose => pyruvate (module M00001, complete in this genome):
(1) alpha-D-Glucose => alpha-D-Glucose 6-phosphate. ATP + alpha-D-Glucose <=> ADP + alpha-D-Glucose 6-phosphate (R01786, EC 2.7.1.1). Catalysed by hexokinase: Hex-A (121733501), 121736331. Alternatively: alpha-D-Glucose + ADP <=> alpha-D-Glucose 6-phosphate + AMP (R09085, EC 2.7.1.147). Catalysed by ADP-dependent glucokinase: 121734800.
(2) alpha-D-Glucose 6-phosphate <=> D-Fructose 6-phosphate (R13199, EC 5.3.1.9). Catalysed by glucose-6-phosphate isomerase: Pgi (121730067).
(3) D-Fructose 6-phosphate => D-Fructose 1,6-bisphosphate. ATP + D-Fructose 6-phosphate <=> ADP + D-Fructose 1,6-bisphosphate (R00756, EC 2.7.1.11). Catalysed by 6-phosphofructokinase 1: Pfk (121730458).
(4) D-Fructose 1,6-bisphosphate <=> Glycerone phosphate + D-Glyceraldehyde 3-phosphate (R01068, EC 4.1.2.13). Catalysed by fructose-bisphosphate aldolase, class I: Ald1 (121727763), 121728130.
(5) Glycerone phosphate <=> D-Glyceraldehyde 3-phosphate. D-Glyceraldehyde 3-phosphate <=> Glycerone phosphate (R01015, EC 5.3.1.1). Catalysed by triosephosphate isomerase (TIM): Tpi (121738358).
(6) D-Glyceraldehyde 3-phosphate <=> 3-Phospho-D-glyceroyl phosphate. D-Glyceraldehyde 3-phosphate + Orthophosphate + NAD+ <=> 3-Phospho-D-glyceroyl phosphate + NADH + H+ (R01061, EC 1.2.1.12). Catalysed by glyceraldehyde 3-phosphate dehydrogenase (phosphorylating): 121735175.
(7) 3-Phospho-D-glyceroyl phosphate <=> 3-Phospho-D-glycerate. ATP + 3-Phospho-D-glycerate <=> ADP + 3-Phospho-D-glyceroyl phosphate (R01512, EC 2.7.2.3). Catalysed by phosphoglycerate kinase: Pgk (121729630).
(8) 3-Phospho-D-glycerate <=> 2-Phospho-D-glycerate. 2-Phospho-D-glycerate <=> 3-Phospho-D-glycerate (R01518, EC 5.4.2.11). Catalysed by 2,3-bisphosphoglycerate-dependent phosphoglycerate mutase: Pglym (121728223).
(9) 2-Phospho-D-glycerate <=> Phosphoenolpyruvate. 2-Phospho-D-glycerate <=> Phosphoenolpyruvate + H2O (R00658, EC 4.2.1.11). Catalysed by enolase 1/2/3: Eno (121733451).
(10) Phosphoenolpyruvate => Pyruvate. ATP + Pyruvate <=> ADP + Phosphoenolpyruvate (R00200, EC 2.7.1.40). Catalysed by pyruvate kinase: 121725705, 121726865, 121726948, 121727133.

Gluconeogenesis, oxaloacetate => fructose-6P (module M00003, complete in this genome):
(1) Oxaloacetate => Phosphoenolpyruvate. GTP + Oxaloacetate <=> GDP + Phosphoenolpyruvate + CO2 (R00431, EC 4.1.1.32). Catalysed by phosphoenolpyruvate carboxykinase (GTP): 121730562. Alternatively: ITP + Oxaloacetate <=> IDP + Phosphoenolpyruvate + CO2 (R00726, EC 4.1.1.32). Catalysed by phosphoenolpyruvate carboxykinase (GTP): 121730562.
(2) Phosphoenolpyruvate <=> 2-Phospho-D-glycerate. Reaction R00658 (Eno), as in step 9 of module M00001.
(3) 2-Phospho-D-glycerate <=> 3-Phospho-D-glycerate. Reaction R01518 (Pglym), as in step 8 of module M00001.
(4) 3-Phospho-D-glycerate <=> 3-Phospho-D-glyceroyl phosphate. Reaction R01512 (Pgk), as in step 7 of module M00001.
(5) 3-Phospho-D-glyceroyl phosphate <=> D-Glyceraldehyde 3-phosphate. Reaction R01061 (121735175), as in step 6 of module M00001.
(6) D-Glyceraldehyde 3-phosphate <=> Glycerone phosphate. Reaction R01015 (Tpi), as in step 5 of module M00001.
(7) Glycerone phosphate + D-Glyceraldehyde 3-phosphate <=> D-Fructose 1,6-bisphosphate. Reaction R01068 (Ald1, 121728130), as in step 4 of module M00001.
(8) D-Fructose 1,6-bisphosphate => D-Fructose 6-phosphate. D-Fructose 1,6-bisphosphate + H2O <=> D-Fructose 6-phosphate + Orthophosphate (R00762, EC 3.1.3.11). Catalysed by fructose-1,6-bisphosphatase I: fbp (121734160).

Pyruvate oxidation, pyruvate => acetyl-CoA (module M00307, complete in this genome):
(1) Pyruvate + Thiamin diphosphate => 2-(alpha-Hydroxyethyl)thiamine diphosphate. Pyruvate + Thiamin diphosphate <=> 2-(alpha-Hydroxyethyl)thiamine diphosphate + CO2 (R00014, EC 1.2.4.1). Catalysed by pyruvate dehydrogenase E1 component subunit alpha: L(b002) (121726537); pyruvate dehydrogenase E1 component subunit beta: Pdhb (121725333).
(2) 2-(alpha-Hydroxyethyl)thiamine diphosphate + Enzyme N6-(lipoyl)lysine <=> [Dihydrolipoyllysine-residue acetyltransferase] S-acetyldihydrolipoyllysine + Thiamin diphosphate (R03270, EC 1.2.4.1). Catalysed by pyruvate dehydrogenase E1 component subunit alpha: L(b002); pyruvate dehydrogenase E1 component subunit beta: Pdhb.
(3) [Dihydrolipoyllysine-residue acetyltransferase] S-acetyldihydrolipoyllysine <=> Acetyl-CoA + Enzyme N6-(dihydrolipoyl)lysine. Acetyl-CoA + Enzyme N6-(dihydrolipoyl)lysine <=> CoA + [Dihydrolipoyllysine-residue acetyltransferase] S-acetyldihydrolipoyllysine (R02569, EC 2.3.1.12). Catalysed by pyruvate dehydrogenase E2 component (dihydrolipoyllysine-residue acetyltransferase): muc (121735229).
- Alternative to steps 1-3: Pyruvate => Acetyl-CoA. Pyruvate + CoA + NAD+ <=> Acetyl-CoA + CO2 + NADH + H+ (R00209, EC 1.2.1.104). Catalysed by pyruvate dehydrogenase E1 component subunit alpha: L(b002); pyruvate dehydrogenase E1 component subunit beta: Pdhb; dihydrolipoyl dehydrogenase: DLDH (121731372); pyruvate dehydrogenase E2 component (dihydrolipoyllysine-residue acetyltransferase): muc.
(4) Enzyme N6-(dihydrolipoyl)lysine <=> Enzyme N6-(lipoyl)lysine. Enzyme N6-(dihydrolipoyl)lysine + NAD+ <=> Enzyme N6-(lipoyl)lysine + NADH + H+ (R07618, EC 1.8.1.4). Catalysed by dihydrolipoyl dehydrogenase: DLDH.

Further reactions:
- alpha-D-Glucose <=> beta-D-Glucose (R01602, EC 5.1.3.3). Catalysed by aldose 1-epimerase: 121739058, 121726161.
- beta-D-Glucose => beta-D-Glucose 6-phosphate. ATP + beta-D-Glucose <=> ADP + beta-D-Glucose 6-phosphate (R01600, EC 2.7.1.1). Catalysed by hexokinase: Hex-A, 121736331.
- beta-D-Glucose <=> beta-D-Glucose 6-phosphate. beta-D-Glucose + ADP <=> beta-D-Glucose 6-phosphate + AMP (R09086, EC 2.7.1.147). Catalysed by ADP-dependent glucokinase: 121734800.
- alpha-D-Glucose 6-phosphate => alpha-D-Glucose. alpha-D-Glucose 6-phosphate + H2O <=> alpha-D-Glucose + Orthophosphate (R01788, EC 3.1.3.9). Catalysed by glucose-6-phosphatase: G6P (121739840).
- alpha-D-Glucose 6-phosphate <=> beta-D-Glucose 6-phosphate (R02739, EC 5.1.3.15, 5.3.1.9). Catalysed by glucose-6-phosphate 1-epimerase: 121730750; glucose-6-phosphate isomerase: Pgi.
- alpha-D-Glucose 6-phosphate <=> beta-D-Fructose 6-phosphate (R02740, EC 5.3.1.9). Catalysed by glucose-6-phosphate isomerase: Pgi.
- 2,3-Bisphospho-D-glycerate => 2-Phospho-D-glycerate. 2,3-Bisphospho-D-glycerate + H2O <=> 2-Phospho-D-glycerate + Orthophosphate (R09532, EC 3.1.3.80). Catalysed by multiple inositol-polyphosphate phosphatase / 2,3-bisphosphoglycerate 3-phosphatase: 121733175, 121731179, 121731915, 121732191.
- Acetate => Acetyl-CoA. ATP + Acetate + CoA <=> AMP + Diphosphate + Acetyl-CoA (R00235, EC 6.2.1.1). Catalysed by acetyl-CoA synthetase: AcCoAS (121738815).
- Acetaldehyde <=> Acetate. Acetaldehyde + NAD+ + H2O <=> Acetate + NADH + H+ (R00710, EC 1.2.1.3). Catalysed by aldehyde dehydrogenase (NAD+): Aldh (121734511), 121739975, 121739976, 121727004, Aldh-III (121737051); aldehyde dehydrogenase family 7 member A1: Aldh7A1 (121731558).
- (S)-Lactate <=> Pyruvate. (S)-Lactate + NAD+ <=> Pyruvate + NADH + H+ (R00703, EC 1.1.1.27). Catalysed by L-lactate dehydrogenase: Ldh (121738666).
- Ethanol <=> Acetaldehyde. Ethanol + NADP+ <=> Acetaldehyde + NADPH + H+ (R00746, EC 1.1.1.2). Catalysed by alcohol dehydrogenase (NADP+): 121725988.
- Ethanol <=> Acetaldehyde. Ethanol + NAD+ <=> Acetaldehyde + NADH + H+ (R00754, EC 1.1.1.1). Catalysed by S-(hydroxymethyl)glutathione dehydrogenase / alcohol dehydrogenase: Fdh (121739111).
- D-Glucose 1-phosphate <=> alpha-D-Glucose 6-phosphate (R00959, EC 5.4.2.2). Catalysed by phosphoglucomutase: Pgm1 (121735586); phosphoglucomutase / phosphopentomutase: Pgm2a (121739713).

Modules complete in this genome:
- Glycolysis, core module involving three-carbon compounds (M00002)
- Gluconeogenesis, oxaloacetate => fructose-6P (M00003)
- Glycolysis (Embden-Meyerhof pathway), glucose => pyruvate (M00001)
- Pyruvate oxidation, pyruvate => acetyl-CoA (M00307)
